One subsystem of phaeogem Pelvetia canaliculata, a genome-scale metabolic model of Pelvetia canaliculata: 3 reactions and 5 genes.

- all-trans-heptaprenyl diphosphate + 4-Hydroxybenzoate => 4-hydroxy-3-heptaprenylbenzoate + diphosphate in the cytosol. RXN-9222, encoded by (P_canaliculata_contig74454_21036_1 and P_canaliculata_contig239_11510_1) or (P_canaliculata_contig9773_23874_1).
- S-adenosyl-L-methionine + 2-methoxy-6-all trans-heptaprenyl-1,4-benzoquinol => H+ + 6-methoxy-3-methyl-2-all-trans-heptaprenyl-1,4-benzoquinol + S-adenosyl-L-homocysteine in the cytosol. 2-heptaprenyl-6-methoxy-1,4-benzoquinone methyltransferase, encoded by P_canaliculata_contig3843_15475_1.
- S-adenosyl-L-methionine + 3-demethylubiquinol-7 => H+ + ubiquinol-7 + S-adenosyl-L-homocysteine in the cytosol. 3-demethylubiquinone-7 3-O-methyltransferase, encoded by P_canaliculata_contig61750_19473_1.

Genes: P_canaliculata_contig74454_21036_1, P_canaliculata_contig239_11510_1, P_canaliculata_contig9773_23874_1, P_canaliculata_contig3843_15475_1, P_canaliculata_contig61750_19473_1

Subsystem: ubiquinol-7 biosynthesis (prokaryotic)